Organism: Massilia litorea. Proteins placed by automatic annotation (unreviewed entries).

Member: aldose 1-epimerase (EC 5.1.3.3). Genes: LPB04_23075 (A0A7L9U4B7)
  alpha-D-glucose = beta-D-glucose [RHEA:10264]

Pathway: hexose metabolism (carbohydrate metabolism) in Massilia litorea.
